Dioxin degradation - Thermus sp. CCB_US3_UF1
KEGG pathway thc00621
Organism: Thermus sp. CCB_US3_UF1 (Prokaryotes > Bacteria > Deinococcota > Thermus)
Projected from a reference pathway through KEGG orthologs, so not all of it need apply to this organism.
Class: Metabolism > Xenobiotics biodegradation and metabolism

Dioxins and dioxin-like compounds, including PCDDs, PCDFs and PCBs, are persistent organic pollutants (POPs) that are resistant to environmental degradation. However, POPs can be degraded by certain microorganisms with acquisition of a novel set of enzymes, such as biphenyl degradation by Paraburkholderia xenovorans LB400 involving four novel enzymes encoded in operon-like structures. DDT, another POP, and carbazol are also known to be degraded in similar pathways.

Reactions
* 2-Hydroxy-2,4-pentadienoate => 4-Hydroxy-2-oxopentanoate. 2-Hydroxy-2,4-pentadienoate + H2O <=> 4-Hydroxy-2-oxopentanoate (R02601, EC 4.2.1.80). Catalysed by 2-keto-4-pentenoate hydratase: TCCBUS3UF1_13020.
* 4-Hydroxy-2-oxopentanoate => Pyruvate + Acetaldehyde. Acetaldehyde + Pyruvate <=> 4-Hydroxy-2-oxopentanoate (R00750, EC 4.1.3.39). Catalysed by 4-hydroxy 2-oxovalerate aldolase: TCCBUS3UF1_13060.
* Acetaldehyde => Acetyl-CoA. Acetaldehyde + CoA + NAD+ <=> Acetyl-CoA + NADH + H+ (R00228, EC 1.2.1.10). Catalysed by acetaldehyde dehydrogenase: TCCBUS3UF1_13070.
* 2-Hydroxymuconate <=> gamma-Oxalocrotonate (R03966, EC 5.3.2.6). Catalysed by 4-oxalocrotonate tautomerase: TCCBUS3UF1_13050.
